Organism: Candidatus Nanopelagicus hibericus. Proteins placed by automatic annotation (unreviewed entries).

Sub-pathway: ppGpp from GTP
Step 1 of 2: GTP diphosphokinase (EC 2.7.6.5). Genes: B1s21160_02905 (A0A249K922)
  GTP + ATP = guanosine 3'-diphosphate 5'-triphosphate + AMP [RHEA:22088]

Pathway: ppGpp biosynthesis (purine metabolism) in Candidatus Nanopelagicus hibericus.
